A KEGG organism pathway
Organism: Malaciobacter pacificus (Prokaryotes > Bacteria > Campylobacterota > Malaciobacter)
Genes are placed on KEGG's reference pathway by orthology. The organism may not use every step.

Reaction sequence 1
(1) D-Glucose 1-phosphate => dTDP-glucose. dTTP + D-Glucose 1-phosphate <=> Diphosphate + dTDP-glucose (R02328, EC 2.7.7.24). Catalysed by glucose-1-phosphate thymidylyltransferase: APAC_1743.
(2) dTDP-glucose => dTDP-4-oxo-6-deoxy-D-glucose. dTDP-glucose <=> dTDP-4-oxo-6-deoxy-D-glucose + H2O (R06513, EC 4.2.1.46). Catalysed by dTDP-glucose 4,6-dehydratase: APAC_1740.
(3) dTDP-4-oxo-6-deoxy-D-glucose <=> dTDP-4-dehydro-beta-L-rhamnose (R06514, EC 5.1.3.13). Catalysed by dTDP-4-dehydrorhamnose 3,5-epimerase: APAC_1742.
(4) dTDP-4-dehydro-beta-L-rhamnose => dTDP-L-rhamnose. dTDP-L-rhamnose + NADP+ <=> dTDP-4-dehydro-beta-L-rhamnose + NADPH + H+ (R02777, EC 1.1.1.133). Catalysed by dTDP-4-dehydrorhamnose reductase: APAC_1741.

This pathway is Polyketide sugar unit biosynthesis - Malaciobacter pacificus.
KEGG pathway apai00523
Class: Metabolism > Metabolism of terpenoids and polyketides

Modules complete in this genome
dTDP-L-Rha biosynthesis, Glc-1P => dTDP-L-Rha (M00793)
